Organism: Cucumis melo
Source: MuskmelonCyc enzyme list, placed on PMN pathways by enzyme name (computationally predicted pathway/genome database)

Reactions in order:
1. α-D-galactopyranose + ATP => H+ + α-D-galactose 1-phosphate + ADP (EC 2.7.1.6)
   enzyme: galactokinase, encoded by MELO3C006726.2
2. H+ + α-D-galactose 1-phosphate + UTP => UDP-α-D-galactose + diphosphate (EC 2.7.7.10, 2.7.7.64)
   enzyme: UDP-galactose pyrophosphorylase, encoded by MELO3C008467.2
3. UDP-α-D-galactose <=> UDP-α-D-glucose (EC 5.1.3.2)
   enzyme: UDP-glucose 4-epimerase, encoded by MELO3C016300.2, MELO3C005640.2, MELO3C005769.2, MELO3C026841.2, MELO3C012983.2, MELO3C019557.2, MELO3C031986.2

Genes (9): MELO3C006726.2, MELO3C008467.2, MELO3C016300.2, MELO3C005640.2, MELO3C005769.2, MELO3C026841.2, MELO3C012983.2, MELO3C019557.2, MELO3C031986.2

Pathway name: D-galactose detoxification

Identifier: PWY-3821
Synonyms: UDP-D-galatose biosynthesis (from D-galactose)
Pathway class: Detoxification
Linked pathways: UDP-α-D-glucose -> UDP-α-D-xylose biosynthesis -> sucrose biosynthesis I (from photosynthesis)
Evidence in the reference record: computational

Summary (from the reference record of this pathway):
Even at low concentrations, free galactose and its derivatives are toxic to plants. This has been shown to be due to the inhibition of incorporation of glucose into cellulose, which in turns results in an inhibition of elongation of growth. However the molecular basis galactose toxicity is unclear. Feeding inhibitory concentrations of external galactose to intact roots is linked to an increase in galactose-1-phosphate but a decrease of UDP-galactose. It was shown that galactose-1-phosphate can act as a competitive inhibitor of UTP:glucose-1-phosphate uridyl transferase thereby inhibiting the formation of UDP-glucose, a precursor of cellulose biosynthesis (note that it was subsequently argued that the concentration of galactose-1-phosphate used in the experiment is unlikely to be physiological [PMID 9225860]. Other studies using galactose-resistant cell lines offered UDP-galactose as the main toxic metabolite (resistant lines were characterized by increased levels of UDP-galactose-4-epimerase). Irrespective of the exact mode of toxicity, plants must exercise a tight control over the levels of free galactose and its phosphorylated derivatives. Although galactose degradation is often understood to occur via the transfer of the UDP moiety of UDP-glucose to galactose-1-phosphate to form UDP-galactose (Leloir pathway, see galactose degradation I (Leloir pathway)), the degradation of galactose has also been shown in plants to occur via the conversion of galactose-1-phosphate to UDP-galactose by an uridyltransferase using UTP as uridine diphosphate source. The uridylation of galactose-1-phosphate is followed by the epimerization of UDP-galactose into UDP-glucose which is thought to play a central role as 'branch point' metabolite (formation of glucose-1-phosphate for energy needs, synthesis of transportable sucrose, or cell-wall synthesis in developing seedlings).
